Organism: Ewingella americana. Proteins placed by automatic annotation (unreviewed entries).

Sub-pathway: (R)-lactate from methylglyoxal
Step 1 of 2: lactoylglutathione lyase (EC 4.4.1.5). Genes: EAH77_09025 (A0A502GMV7)
  (R)-S-lactoylglutathione = methylglyoxal + glutathione [RHEA:19069]
Step 2 of 2: hydroxyacylglutathione hydrolase (EC 3.1.2.6). Genes: gloB (EAH77_22655, A0A502G1I8)
  an S-(2-hydroxyacyl)glutathione + H2O = a 2-hydroxy carboxylate + glutathione + H(+) [RHEA:21864]

Pathway: methylglyoxal degradation (secondary metabolite metabolism) in Ewingella americana.
